D-Amino acid metabolism - Hydrogenimonas thermophila
KEGG pathway htm00470
Organism: Hydrogenimonas thermophila (Prokaryotes > Bacteria > Campylobacterota > Hydrogenimonas)
The steps and any description are KEGG's general ones. This genome's genes are matched to them by orthology.
Class: Metabolism > Metabolism of other amino acids

## Reactions
* L-Alanine <=> D-Alanine (R00401, EC 5.1.1.1). Catalysed by alanine racemase: RZR91_10370.
* D-Alanine => D-Alanyl-D-alanine. ATP + 2 D-Alanine <=> ADP + Orthophosphate + D-Alanyl-D-alanine (R01150, EC 6.3.2.4). Catalysed by D-alanine-D-alanine ligase: RZR91_06695.
* D-Glutamine => D-Glutamate. D-Glutamine + H2O <=> D-Glutamate + Ammonia (R01579, EC 3.5.1.2). Catalysed by phosphoribosylformylglycinamidine synthase subunit PurQ / glutaminase: purQ (RZR91_06360).
* D-Glutamate => UDP-N-acetylmuramoyl-L-alanyl-D-glutamate. ATP + UDP-N-acetylmuramoyl-L-alanine + D-Glutamate <=> ADP + Orthophosphate + UDP-N-acetylmuramoyl-L-alanyl-D-glutamate (R02783, EC 6.3.2.9). Catalysed by UDP-N-acetylmuramoylalanine--D-glutamate ligase: murD (RZR91_01655).
* L-Glutamate <=> D-Glutamate (R00260, EC 5.1.1.3). Catalysed by glutamate racemase: murI (RZR91_01920).
* LL-2,6-Diaminoheptanedioate <=> meso-2,6-Diaminoheptanedioate (R02735, EC 5.1.1.7). Catalysed by diaminopimelate epimerase: dapF (RZR91_12390).
* meso-2,6-Diaminoheptanedioate => L-Lysine. meso-2,6-Diaminoheptanedioate <=> L-Lysine + CO2 (R00451, EC 4.1.1.20). Catalysed by diaminopimelate decarboxylase: lysA (RZR91_02145).
